Organism: Melissococcus plutonius S1, genome GCF_000747585.1 (Bacilli); 10 of 18 orthologous groups of one pathway present.

- Pgi, Glucose-6-phosphate isomerase (COG0166; EC 5.3.1.9): MEPL_RS04425 (WP_013773893.1, 449 aa)
- PfkA, 6-phosphofructokinase, ATP- or PPi-dependent (COG0205; EC 2.7.1.11;EC 2.7.1.90): MEPL_RS06370 (WP_013774207.1, 320 aa)
- RbsK, 6-phosphofructokinase, ribokinase family (COG0524; EC 2.7.1.11): MEPL_RS01560 (WP_013773261.1, 225 aa), MEPL_RS07690 (WP_013774563.1, 334 aa), MEPL_RS09980 (WP_232040133.1, 80 aa)
- Fba, Fructose bisphosphate aldolase, class II (COG0191; EC 4.1.2.13): MEPL_RS05720 (WP_013774095.1, 288 aa)
- TpiA, Triosephosphate isomerase (COG0149; EC 5.3.1.1): MEPL_RS03905 (WP_013773780.1, 251 aa)
- GapA, Glyceraldehyde-3-phosphate dehydrogenase (COG0057; EC 1.2.1.12): MEPL_RS03895 (WP_013773778.1, 333 aa), MEPL_RS05455 (WP_013774031.1, 336 aa)
- Pgk, 3-phosphoglycerate kinase (COG0126; EC 2.7.2.3): MEPL_RS03900 (WP_015695063.1, 396 aa)
- GpmA, Phosphoglycerate mutase, BPG-dependent (COG0588; EC 5.4.2.11): MEPL_RS01060 (WP_013773171.1, 228 aa)
- Eno, Enolase (COG0148; EC 4.2.1.11): MEPL_RS03910 (WP_013773781.1, 432 aa)
- PykF, Pyruvate kinase (COG0469; EC 2.7.1.40): MEPL_RS06365 (WP_013774206.1, 585 aa)
Not found in this genome: Glk (COG0837), Hxk (COG5026), OxdD (COG2140), Pfk2 (COG4809), Fba1 (COG3588), FbaB (COG1830), GpmI (COG0696), ApgM (COG3635)

Pathway or system: Glycolysis.
